Organism: Streptomyces diacarni. Proteins placed by automatic annotation (unreviewed entries).

Sub-pathway: N(2)-acetyl-L-ornithine from L-glutamate
Step 1 of 4: amino-acid N-acetyltransferase (EC 2.3.1.1); glutamate N-acetyltransferase (EC 2.3.1.35). Genes: argJ (DTL70_04825, A0A367FBA8)
  L-glutamate + acetyl-CoA = N-acetyl-L-glutamate + CoA + H(+) [RHEA:24292]
  N(2)-acetyl-L-ornithine + L-glutamate = N-acetyl-L-glutamate + L-ornithine [RHEA:15349]
Step 2 of 4: acetylglutamate kinase (EC 2.7.2.8). Genes: argB (DTL70_04830, A0A367FBC9)
  N-acetyl-L-glutamate + ATP = N-acetyl-L-glutamyl 5-phosphate + ADP [RHEA:14629]
Step 3 of 4: N-acetyl-gamma-glutamyl-phosphate reductase (EC 1.2.1.38). Genes: argC (DTL70_04820, A0A367FCT0)
  N-acetyl-L-glutamate 5-semialdehyde + phosphate + NADP(+) = N-acetyl-L-glutamyl 5-phosphate + NADPH + H(+) [RHEA:21588]
Step 4 of 4: acetylornithine transaminase (EC 2.6.1.11). Genes: argD (DTL70_04835, A0A367FD88)
  N(2)-acetyl-L-ornithine + 2-oxoglutarate = N-acetyl-L-glutamate 5-semialdehyde + L-glutamate [RHEA:18049]

Sub-pathway: carbamoyl phosphate from bicarbonate
Step 1 of 1: carbamoyl-phosphate synthase (glutamine-hydrolyzing) (EC 6.3.5.5). Genes: carA (DTL70_05320, A0A367FBM2)
  hydrogencarbonate + L-glutamine + 2 ATP + H2O = carbamoyl phosphate + L-glutamate + 2 ADP + phosphate + 2 H(+) [RHEA:18633]
  L-glutamine + H2O = L-glutamate + NH4(+) [RHEA:15889]
Step 1 of 1: carbamoyl-phosphate synthase (glutamine-hydrolyzing) (EC 6.3.5.5); carbamoyl-phosphate synthase (ammonia) (EC 6.3.4.16). Genes: carB (DTL70_05325, A0A367FDH8)
  hydrogencarbonate + L-glutamine + 2 ATP + H2O = carbamoyl phosphate + L-glutamate + 2 ADP + phosphate + 2 H(+) [RHEA:18633]
  hydrogencarbonate + NH4(+) + 2 ATP = carbamoyl phosphate + 2 ADP + phosphate + 2 H(+) [RHEA:18029]

Sub-pathway: L-arginine from L-ornithine and carbamoyl phosphate
Step 2 of 3: argininosuccinate synthase (EC 6.3.4.5). Genes: argG (DTL70_04865, A0A367FBD9)
  L-citrulline + L-aspartate + ATP = 2-(N(omega)-L-arginino)succinate + AMP + diphosphate + H(+) [RHEA:10932]
Step 3 of 3: argininosuccinate lyase (EC 4.3.2.1). Genes: argH (DTL70_04870, A0A367FCK4)
  2-(N(omega)-L-arginino)succinate = fumarate + L-arginine [RHEA:24020]

Not placed at a step:
Other members. Genes: argR (DTL70_04840, A0A367FDN2)

Pathway: L-arginine biosynthesis (amino-acid biosynthesis) in Streptomyces diacarni.
